Acetyl-CoA biosynthesis in Roseospira navarrensis

Class: Metabolic intermediate biosynthesis. Proteins placed by automatic annotation (unreviewed entries).

Sub-pathway: acetyl-CoA from acetate
Step 1 of 2: acetate kinase (EC 2.7.2.1). Genes: ackA (GHC57_08095, A0A7X2D4S0)
  acetate + ATP = acetyl phosphate + ADP [RHEA:11352]
